Betaine biosynthesis via choline pathway in Aquitalea palustris

Class: Amine and polyamine biosynthesis. Proteins placed by automatic annotation (unreviewed entries).

Sub-pathway: betaine from betaine aldehyde
Step 1 of 1: betaine-aldehyde dehydrogenase (EC 1.2.1.8); choline dehydrogenase (EC 1.1.99.1). Genes: betA (EAY64_19705, A0A454JD27)
  betaine aldehyde + NAD(+) + H2O = glycine betaine + NADH + 2 H(+) [RHEA:15305]
  choline + A = betaine aldehyde + AH2 [RHEA:17433]
